MapMan bin: Protein modification > phosphorylation > protein kinase (NEK)
Species: Elaeis guineensis
Database: MapMan bin assignment (PLAZA 5.0)
Identifier: 18.4.14
Parent bin: Protein modification > phosphorylation

Genes assigned to this bin (4):
p5.00_sc00055_p0015 p5.00_sc00095_p0053 p5.00_sc00127_p0092 p5.00_sc00604_p0002
